Pathway: Atrazine degradation - Amycolatopsis sp. YIM 10
KEGG pathway amyy00791
Organism: Amycolatopsis sp. YIM 10 (Prokaryotes > Bacteria > Actinomycetota > Amycolatopsis)
Projected from a reference pathway through KEGG orthologs, so not all of it need apply to this organism.
Class: Metabolism > Xenobiotics biodegradation and metabolism

Reactions
  Urea => CO2. Urea + H2O <=> CO2 + 2 Ammonia (R00131, EC 3.5.1.5). Catalysed by urease subunit alpha: ureC (YIM_03850); urease subunit beta: ureB1 (YIM_03845); urease subunit gamma: ureA (YIM_03840).
  Urea-1-carboxylate => CO2. Urea-1-carboxylate + H2O <=> 2 CO2 + 2 Ammonia (R00005, EC 3.5.1.54). Catalysed by allophanate hydrolase: atzF2 (YIM_35735).
  Urea => HCO3-. Urea + 2 H2O <=> HCO3- + 2 Ammonia (R13420, EC 3.5.1.5). Catalysed by urease subunit alpha: ureC; urease subunit beta: ureB1; urease subunit gamma: ureA.
